Organism: Ancylostoma duodenale. Proteins placed by automatic annotation (unreviewed entries).

Sub-pathway: AMP from adenosine
Step 1 of 1: adenosine kinase (EC 2.7.1.20). Genes: ANCDUO_27106 (A0A0C2BGP3), ANCDUO_21291 (A0A0C2FUM9), ANCDUO_12805 (A0A0C2GIV6)
  adenosine + ATP = AMP + ADP + H(+) [RHEA:20824]

Pathway: AMP biosynthesis via salvage pathway (purine metabolism) in Ancylostoma duodenale.
